A KEGG organism pathway
Organism: Nomia melanderi (Alkali bee) (Eukaryotes > Animals > Insects > Hymenoptera)
Projected from a reference pathway through KEGG orthologs, so not all of it need apply to this organism.

Reactions:
Retinoate => all-trans-Retinoyl-beta-glucuronide. Retinoate + UDP-glucuronate <=> all-trans-Retinoyl-beta-glucuronide + UDP (R02902, EC 2.4.1.17). Catalysed by glucuronosyltransferase: 116427780, 116428737, 116428812, 116428813, 116428822, 116428823, 116431255, 116431335, 116425035, 116425206, 116425479, 116425480, 116425481, 116433332.
11-cis-Retinol => 11-cis-Retinyl palmitate. Palmitoyl-CoA + 11-cis-Retinol <=> CoA + 11-cis-Retinyl palmitate (R08381, EC 2.3.1.76). Catalysed by diacylglycerol O-acyltransferase 1: mdy (116424872).
9-cis-Retinol <=> 9-cis-Retinal. 9-cis-Retinol + NADP+ <=> 9-cis-Retinal + NADPH + H+ (R08383, EC 1.1.1.-). Catalysed by dehydrogenase/reductase SDR family member 4: 116424086; retinol dehydrogenase 12: 116428599.
Retinol <=> Retinal. Retinol + NAD+ <=> Retinal + NADH + H+ (R02124, EC 1.1.1.1, 1.1.1.105). Catalysed by S-(hydroxymethyl)glutathione dehydrogenase / alcohol dehydrogenase: Fdh (116432410); all-trans-retinol dehydrogenase (NAD+): 116434987, 116434991, 116435155.
Retinol => Retinyl ester. Acyl-CoA + Retinol <=> CoA + Retinyl ester (R02366, EC 2.3.1.76). Catalysed by diacylglycerol O-acyltransferase 1: mdy.
Retinol <=> Retinyl palmitate. Palmitoyl-CoA + Retinol <=> CoA + Retinyl palmitate (R02367, EC 2.3.1.76). Catalysed by diacylglycerol O-acyltransferase 1: mdy.
Retinol <=> Retinal. Retinol + NADP+ <=> Retinal + NADPH + H+ (R08379, EC 1.1.1.300). Catalysed by dehydrogenase/reductase SDR family member 4: 116424086; retinol dehydrogenase 12: 116428599; retinol dehydrogenase 13: 116426574.

Name of this pathway: Retinol metabolism - Nomia melanderi (Alkali bee)
KEGG pathway nmea00830
Class: Metabolism > Metabolism of cofactors and vitamins
